Pathway: Exopolysaccharide biosynthesis - Providencia manganoxydans
KEGG pathway pmag00543
Organism: Providencia manganoxydans (Prokaryotes > Bacteria > Enterobacteria > Providencia)
The steps and any description are KEGG's general ones. This genome's genes are matched to them by orthology.
Only part of this genome's gene assignments is listed here.
Class: Metabolism > Glycan biosynthesis and metabolism

## Genes
* cysE (JI723_19465): serine O-acetyltransferase [K00640; EC 2.3.1.30]
* wecA (JI723_18730): UDP-GlcNAc:undecaprenyl-phosphate/decaprenyl-phosphate GlcNAc-1-phosphate transferase [K02851; EC 2.7.8.33, 2.7.8.35]
* rffM (JI723_18675): UDP-N-acetyl-D-mannosaminouronate:lipid I N-acetyl-D-mannosaminouronosyltransferase [K02852; EC 2.4.1.180]
